Target: SLTM
Organism: Homo sapiens
Evidence: text mining, prediction, high-throughput screens or automatic expansion of pathway diagrams; not curated as such by hand
Identifier: Q9NWH9
Protein name: SAFB-like transcription modulator

Text-mined or predicted regulation:
- Transcription factors without a cited paper, each regulates transcription of SLTM: CEBPA, E2F4, ETS1, FOXA1, SOX2, SPI1, STAT1 [PAZAR, DoRothEA confidence D]; E2F1, TAF1 [ENCODE-proximal]